Organism: Rattus norvegicus (translated from human by orthology)
Evidence: text mining, prediction, high-throughput screens or automatic expansion of pathway diagrams; not curated as such by hand

Text-mined or predicted regulation:
Phosphorylation at Thr106 by Cdk2 [KEA; PMID 17570479]

Target: Cul4b
Identifier: D3ZK73